Organism: Allium sativum
Source: MapMan bin assignment (PLAZA 5.0)

Genes assigned to this bin (4):
Asa0G02011, Asa6G00676, Asa6G06417, Asa8G04030

MapMan bin: Nutrient uptake > metal homeostasis > iron > regulation > IRT1-ubiquitin ligase (IDF1)
Identifier: 25.4.2.1.3
Parent bin: Nutrient uptake > metal homeostasis > iron > regulation
